# RNA processing > messenger ribonucleoparticle (mRNP) export > TREX/THO mRNP trafficking complex > THO subcomplex > component THOC1/HPR1

Organism: Actinidia chinensis
Source: MapMan bin assignment (PLAZA 5.0)

Genes assigned to this bin (1):
- Actinidia07968

Identifier: 16.10.1.1.1
Parent bin: RNA processing > messenger ribonucleoparticle (mRNP) export > TREX/THO mRNP trafficking complex > THO subcomplex
